7,8-dihydroneopterin triphosphate biosynthesis in Moraxella porci DSM 25326

Class: Cofactor biosynthesis. Proteins placed by automatic annotation (unreviewed entries).

Sub-pathway: 7,8-dihydroneopterin triphosphate from GTP
Step 1 of 1: GTP cyclohydrolase I (EC 3.5.4.16). Genes: folE (B0681_01920, A0A1T0CWV5)
  GTP + H2O = 7,8-dihydroneopterin 3'-triphosphate + formate + H(+) [RHEA:17473]
